Organism: Flavobacterium cheongpyeongense. Proteins placed by automatic annotation (unreviewed entries).

Sub-pathway: L-lysine from L-alpha-aminoadipate (fungal route)
Step 3 of 3: saccharopine dehydrogenase (NAD(+), L-lysine-forming) (EC 1.5.1.7). Genes: DMB65_01930 (A0A2V4BUX8)
  L-saccharopine + NAD(+) + H2O = L-lysine + 2-oxoglutarate + NADH + H(+) [RHEA:12440]

Pathway: L-lysine biosynthesis via AAA pathway (amino-acid biosynthesis) in Flavobacterium cheongpyeongense.
